Pathway: Biosynthesis of various other secondary metabolites - Pectobacterium odoriferum
KEGG pathway pcv00997
Organism: Pectobacterium odoriferum (Prokaryotes > Bacteria > Enterobacteria > Pectobacterium)
The steps and any description are KEGG's general ones. This genome's genes are matched to them by orthology.
Class: Metabolism > Biosynthesis of other secondary metabolites

Paerucumarin biosynthesis, tyrosine => paerucumarin (module M01068, partly present):
1) L-Tyrosine => (2S)-3-(4-Hydroxyphenyl)-2-isocyanopropanoate. L-Tyrosine + D-Ribulose 5-phosphate <=> (2S)-3-(4-Hydroxyphenyl)-2-isocyanopropanoate + Hydroxyacetone + Formaldehyde + Orthophosphate + H2O (R12150, EC 4.1.99.24). Catalysed by L-tyrosine isonitrile synthase: BCS7_16170.
2) (2S)-3-(4-Hydroxyphenyl)-2-isocyanopropanoate => (2E)-3-(4-Hydroxyphenyl)-2-isocyanoprop-2-enoate. (2S)-3-(4-Hydroxyphenyl)-2-isocyanopropanoate + 2-Oxoglutarate + Oxygen <=> (2E)-3-(4-Hydroxyphenyl)-2-isocyanoprop-2-enoate + Succinate + CO2 + H2O (R12081, EC 1.14.20.9). Catalysed by L-tyrosine isonitrile desaturase/decarboxylase: BCS7_14800, BCS7_16165.
3) (2E)-3-(4-Hydroxyphenyl)-2-isocyanoprop-2-enoate => Paerucumarin. Reaction R12884. No gene is listed for this step.
